Organism: Ictalurus punctatus. Proteins placed by automatic annotation (unreviewed entries).

Sub-pathway: thiamine diphosphate from thiamine
Step 1 of 1. Genes: TPK1 (E3TEG3), tpk1 (A0A2D0PQ31)
  thiamine + UTP = thiamine diphosphate + UMP + H(+) [RHEA:79423]

Not placed at a step:
Other members. Genes: tpk1 (A0A2D0PIX8)

Pathway: thiamine diphosphate biosynthesis (cofactor biosynthesis) in Ictalurus punctatus.
